Organism: Mus musculus (translated from human by orthology)
Evidence: text mining, prediction, high-throughput screens or automatic expansion of pathway diagrams; not curated as such by hand

Text-mined or predicted regulation:
1. Ncoa2 (Nuclear receptor coactivator 2) induces transcription of [this gene product] [GEREDB; PMID 11418615]
2. Nr5a2 represses transcription of [this gene product] [GEREDB; PMID 16943422]
3. Transcription factors without a cited paper, each regulates transcription of [this gene product]: Ar, Ppara [RegNetwork, TRED, DoRothEA confidence D]; Cebpa [PAZAR, DoRothEA confidence D]; Ep300, Yy1 [ENCODE-distal]; Foxa1, Foxa2 [ENCODE-proximal]; Hhex [ReMap, DoRothEA confidence D]

Target: Fgb
Identifier: Q8K0E8
Protein name: Fibrinogen beta chain